Organism: Solanum tuberosum
Source: MapMan bin assignment (PLAZA 5.0)

SPC endoplasmic signal peptidase complex (4):
- LOC102581003 (probable signal peptidase complex subunit 2)
- LOC102584347 (signal peptidase complex subunit 3B)
- PGSC0003DMG401018963
- PGSC0003DMG402018963

Site-1 protease (1):
PGSC0003DMG400017594

Site-2 protease (1):
PGSC0003DMG402016926

Signal peptidase (6):
- PGSC0003DMG400015784
- LOC102596175 (signal peptide peptidase-like 2)
- PGSC0003DMG400011905
- LOC102592489 (signal peptide peptidase-like)
- LOC102579178 (signal peptide peptidase)
- LOC102602064 (signal peptide peptidase-like 5)

Gamma secretase complex (5):
LOC102590742, LOC102593469, LOC102597383, LOC102605567, PGSC0003DMG400013310

MapMan bin: Protein modification > targeting peptide maturation > endomembrane system
Identifier: 18.11.1
Parent bin: Protein modification > targeting peptide maturation
Child terms with annotated genes: Protein modification > targeting peptide maturation > endomembrane system > SPC endoplasmic signal peptidase complex (4); Protein modification > targeting peptide maturation > endomembrane system > site-1 protease (S1P) (1); Protein modification > targeting peptide maturation > endomembrane system > site-2 protease (S2P) (1); Protein modification > targeting peptide maturation > endomembrane system > signal peptidase (SPP) (6); Protein modification > targeting peptide maturation > endomembrane system > gamma secretase complex (5)
